Riboflavin/FAD biosynthesis in Lutibacter profundi LP1

Genome GCF_001543325.1 (Bacteroidota); 7 of 12 orthologous groups present.

- ribA, GTP cyclohydrolase II (COG0807; EC 3.5.4.25): Lupro_RS00685 (WP_068205585.1, 380 aa)
  GTP + 4 H2O = 2,5-diamino-6-hydroxy-4-(5-phosphoribosylamino)-pyrimidine + formate + 2 phosphate + 3 H(+)
- RibD1, Diaminohydroxyphosphoribosylaminopyrimidine deaminase (COG0117; EC 3.5.4.26): Lupro_RS13060 (WP_068211253.1, 349 aa)
  2,5-diamino-6-hydroxy-4-(5-phosphoribosylamino)-pyrimidine + H2O + H(+) = 5-amino-6-(5-phospho-D-ribosylamino)uracil + NH4(+)
- RibD2, 5-amino-6-(5-phosphoribosylamino)uracil reductase (COG1985; EC 1.1.1.193): Lupro_RS13060 (WP_068211253.1, 349 aa)
  5-amino-6-(5-phospho-D-ribitylamino)uracil + NADP(+) = 5-amino-6-(5-phospho-D-ribosylamino)uracil + NADPH + H(+)
- RibB, 3,4-dihydroxy-2-butanone 4-phosphate synthase (COG0108; EC 4.1.99.12): Lupro_RS00685 (WP_068205585.1, 380 aa)
  D-ribulose 5-phosphate = (2S)-2-hydroxy-3-oxobutyl phosphate + formate + H(+)
- RibE, 6,7-dimethyl-8-ribityllumazine synthase (COG0054; EC 2.5.1.78): Lupro_RS00540 (WP_068205558.1, 159 aa)
  (2S)-2-hydroxy-3-oxobutyl phosphate + 5-amino-6-(D-ribitylamino)uracil = 6,7-dimethyl-8-(1-D-ribityl)lumazine + phosphate + 2 H2O + H(+)
- RibC, Riboflavin synthase (COG0307; EC 2.5.1.9): Lupro_RS10230 (WP_068209696.1, 194 aa)
  2 6,7-dimethyl-8-(1-D-ribityl)lumazine + H(+) = 5-amino-6-(D-ribitylamino)uracil + riboflavin
- RibF1, FAD synthase (COG0196; EC 2.7.7.2): Lupro_RS07675 (WP_068208237.1, 313 aa)
  FMN + ATP + H(+) = FAD + diphosphate
Not found in this genome: gch3 (COG2429), ArfB (COG1402), RibCA (COG1731), RifK (COG1339), RibL (COG0615)
